tRNA modification in Rhodoblastus SSC7

Genome GCA_013693735.1 (Alphaproteobacteria); 29 of 67 orthologous groups present.

- DusA, tRNA-dihydrouridine synthase (COG0042; EC 1.3.1.91): HZY79_12825 (QLP98074.1, 1201 aa), HZY79_14720 (QLP98373.1, 338 aa)
- MiaA, tRNA A37 N6-isopentenylltransferase MiaA (COG0324; EC 2.5.1.75): HZY79_10565 (QLP97736.1, 298 aa)
- MiaB, tRNA A37 methylthiotransferase MiaB (COG0621; EC 2.8.4.3): HZY79_01725 (QLP96371.1, 464 aa), HZY79_05970 (QLP98730.1, 702 aa), HZY79_12230 (QLP97985.1, 446 aa)
- TsaB, tRNA A37 threonylcarbamoyladenosine modification protein TsaB (COG1214): HZY79_01715 (QLP96370.1, 232 aa)
- TsaD, tRNA A37 threonylcarbamoyltransferase TsaD (COG0533; EC 2.3.1.234): HZY79_06005 (QLP97031.1, 352 aa)
- TrmB, tRNA G46 N7-methylase TrmB (COG0220; EC 2.1.1.33): HZY79_01760 (QLP96377.1, 246 aa)
- TrmD, tRNA G37 N-methylase TrmD (COG0336; EC 2.1.1.228): HZY79_04650 (QLP96827.1, 228 aa)
- MnmA, tRNA U34 2-thiouridine synthase MnmA/TrmU, contains the PP-loop ATPase domain (COG0482; EC 2.8.1.13): HZY79_08835 (QLP97475.1, 438 aa)
- MnmE, tRNA U34 5-carboxymethylaminomethyl modifying GTPase MnmE/TrmE (COG0486): HZY79_04205 (QLP96750.1, 113 aa), HZY79_04210 (QLP96751.1, 235 aa)
- MnmG, tRNA U34 5-carboxymethylaminomethyl modifying enzyme MnmG/GidA (COG0445): HZY79_04215 (QLP96752.1, 626 aa)
- PcnB, tRNA nucleotidyltransferase/poly(A) polymerase (COG0617; EC 2.7.7.72): HZY79_08735 (QLP97462.1, 406 aa)
- QueA, S-adenosylmethionine:tRNA-ribosyltransferase-isomerase (queuine synthetase) (COG0809; EC 2.4.99.17): HZY79_14245 (QLP98298.1, 362 aa)
- QueC, 7-cyano-7-deazaguanine synthase (queuosine biosynthesis) (COG0603; EC 6.3.4.20): HZY79_04070 (QLP96734.1, 238 aa)
- QueFC, NADPH-dependent 7-cyano-7-deazaguanine reductase QueF, C-terminal domain (COG0780; EC 1.7.1.13): HZY79_12385 (QLP98010.1, 336 aa)
- SpoU, tRNA G18 (ribose-2'-O)-methylase SpoU (COG0566; EC 2.1.1.34): HZY79_13625 (QLP98882.1, 257 aa)
- Tgt, Queuine/archaeosine tRNA-ribosyltransferase (COG0343; EC 2.4.2.29): HZY79_14235 (QLP98296.1, 380 aa)
- TilS, tRNA(Ile)-lysidine synthase TilS/MesJ or tRNA-C32 2-thiocytidine synthase TtcA (COG0037; EC 6.3.4.19;EC 2.8.1.-): HZY79_07915 (QLP97331.1, 340 aa)
- Trm4, tRNA-C34 or C48 C5-methylase Trm4/Trm9 (COG0144; EC:2.1.1.229;EC 2.1.1.-): HZY79_06540 (QLP97115.1, 465 aa), HZY79_14260 (QLP98301.1, 433 aa)
- Trm7, tRNA-C32/G34 (ribose-2'-O)-methylase Trm7 (COG0293; EC 2.1.1.205): HZY79_14290 (QLP98306.1, 235 aa)
- TrmA, tRNA/tmRNA/rRNA uracil-C5-methylase, TrmA/RlmC/RlmD family (COG2265; EC 2.1.1.35;EC 2.1.1.189;EC 2.1.1.190): HZY79_15920 (QLP98573.1, 410 aa)
- TrmFO, Folate-dependent tRNA-U54 methylase TrmFO/GidA (COG1206; EC 2.1.1.74): HZY79_12515 (QLP98030.1, 466 aa)
- TrmJ, tRNA-C32,U32 (ribose-2'-O)-methylase TrmJ or a related methyltransferase (COG0565; EC 2.1.1.200): HZY79_11150 (QLP98833.1, 314 aa)
- Dcm, tRNA-C38 C5-methylase DNMT2/TRDMT1 (COG0270; EC 2.1.1.204): HZY79_03260 (QLP96605.1, 374 aa)
- CmoM, tRNA-U34 5-carboxymethoxyuridine methylase CmoM (COG2227; EC:2.1.1.-): HZY79_09760 (QLP98809.1, 226 aa), HZY79_10820 (QLP97770.1, 254 aa), HZY79_12130 (QLP97968.1, 238 aa)
- TrmL, tRNA(Leu) C34 or U34 (ribose-2'-O)-methylase TrmL, contains SPOUT domain (COG0219; EC 2.1.1.207): HZY79_09235 (QLP98800.1, 169 aa)
- TrmN6, tRNA1(Val) A37 N6-methylase TrmN6 (COG4123; EC 2.1.1.223): HZY79_03750 (QLP98683.1, 251 aa)
- TrmO, tRNA (Thr-GGU) A37 N6-methylase (COG1720; EC 2.1.1.-): HZY79_09210 (QLP97532.1, 153 aa)
- TruA, tRNA-U38,U39,U40 pseudouridine synthase TruA (COG0101; EC 5.4.99.12): HZY79_01690 (QLP96365.1, 249 aa)
- TruB, tRNA-U55 pseudouridine synthase TruB (COG0130; EC 5.4.99.25): HZY79_06660 (QLP97134.1, 300 aa)
Not found in this genome: MiaE (COG4445), TsaC (COG0009), TsaE (COG0802), TcdA (COG1179), Bud32 (COG3642), Pcc1 (COG2892), Trm11 (COG1041), MnmC (COG4121), QueD (COG0720), QueE (COG0602), QueG (COG1600), CCA1 (COG1746), Cgi121 (COG1617), Gcd14 (COG2519), Pus10 (COG1258), SEN2 (COG1676), SelU (COG2603), TadA (COG0590), Tan1 (COG1818), RluF (COG1187), Thg1 (COG4021), TiaS (COG1571), TmcA (COG1444), TmcAL (COG1323), Trl1 (COG5324), Trm5 (COG2520), CmoB (COG0500), TapT (COG1187), TrmK (COG2384), TrmR (COG4122), TrmY (COG1901), Trm1 (COG1867), Trm10 (COG2419), Trm14 (COG0116), TruD (COG0585), Tyw1 (COG0731), Tyw3 (COG1590),  (COG2117)
